EMBL GEMs Syntrophobacter fumaroxidans MPOB: Reactions with no subsystem
Organism: Syntrophobacter fumaroxidans MPOB
22 reactions and 17 genes.

1. L-alanine dehydrogenase (ALAD_syn), EC 1.4.1.1
   H+ + Nicotinamide adenine dinucleotide - reduced + Ammonium + Pyruvate => L-Alanine + H2O + Nicotinamide adenine dinucleotide  (cytosol)
   Genes: WP_011699904.1

2. Biomass reaction (Growth)
   0.000215957 10-Formyltetrahydrofolate + 0.497466 L-Alanine + 0.000215957 S-Adenosyl-L-methionine + 0.286451 L-Arginine + 0.233442 L-Asparagine + 0.233442 L-Aspartate + 52.4155 ATP + 0.00504062 Calcium + 0.00504062 Chloride + 0.000557809 Coenzyme A + 9.68419e-05 Co2+ + 0.129292 CTP + 0.000686609 Cu2+ + 0.0886878 L-Cysteine + 0.0253397 DATP + 0.0261638 DCTP + 0.0261638 DGTP + 0.0253397 DTTP + 0.000215957 Flavin adenine dinucleotide oxidized + 0.00650293 Fe2+ + 0.00756142 Fe3+ + 0.254849 L-Glutamine + 0.254849 L-Glutamate + 0.59329 Glycine + 0.208303 GTP + 47.0666 H2O + 0.0917461 L-Histidine + 0.281354 L-Isoleucine + 0.189029 Potassium + 0.436303 L-Leucine + 0.332324 L-Lysine + 0.148832 L-Methionine + 0.00840103 Magnesium + 0.000215957 5,10-Methylenetetrahydrofolate + 0.000669178 Mn2+ + 9.68419e-05 Menaquinol 8 + 0.00177318 Nicotinamide adenine dinucleotide + 0.000432883 Nicotinamide adenine dinucleotide phosphate + 0.179414 L-Phenylalanine + 0.214074 L-Proline + 0.000215957 Pyridoxal 5'-phosphate + 0.000215957 Riboflavin + 0.208977 L-Serine + 0.004201 Sulfate + 0.000215957 5,6,7,8-Tetrahydrofolate + 0.000215957 Thiamine diphosphate + 0.245675 L-Threonine + 0.0550478 L-Tryptophan + 0.133541 L-Tyrosine + 0.0968419 Undecaprenyl-diphospho-N-acetylmuramoyl-(N-acetylglucosamine)-L-ala-D-glu-meso-2,6-diaminopimeloyl-D-ala-D-ala + 0.139553 UTP + 0.409798 L-Valine + 0.000330231 Zinc => 52.2462 ADP + 52.2462 H+ + 52.242 Phosphate + 0.749462 Diphosphate  (cytosol)

3. Arsenate reductase (thioredoxin) (ASR2), EC 1.20.4.4
   Arsenate + Reduced thioredoxin => Arsenite + H2O + Oxidized thioredoxin  (cytosol)
   Genes: WP_011700396.1

4. Cysteine transaminase irreversible (CYSTAi), EC 2.6.1.3
   L-Glutamate + Mercaptopyruvate => 2-Oxoglutarate + L-Cysteine  (cytosol)

5. Cysteine lyase (nadph) (CYSLY3)
   L-Cysteine + H+ + Nicotinamide adenine dinucleotide phosphate - reduced => L-Alanine + Hydrogen sulfide + Nicotinamide adenine dinucleotide phosphate  (cytosol)
   Genes: WP_011698068.1

6. 3 hydroxyacyl CoA dehydratase  3 hydroxydodecanoyl CoA (ECOAH5_2)
   (S)-3-Hydroxydodecanoyl-CoA <=> H2O + Trans Dodec 2 enoyl CoA  (cytosol)
   Genes: WP_011700379.1

7. Glutaredoxin reductase (GRXR), EC 1.8.4.2
   Glutaredoxin (oxidized) + 2 Reduced glutathione => Glutaredoxin (reduced) + Oxidized glutathione  (cytosol)
   Genes: WP_049766406.1

8. 3 hydroxyacyl CoA dehydrogenase  acetoacetyl CoA (HACD1_2)
   Acetoacetyl-CoA + H+ + Nicotinamide adenine dinucleotide - reduced <=> Nicotinamide adenine dinucleotide + S 3 Hydroxybutyryl CoA  (cytosol)
   Genes: WP_011700378.1

9. 3 hydroxyacyl CoA dehydratase  3 hydroxybutanoyl CoA (ECOAH1_2)
   S 3 Hydroxybutyryl CoA <=> Crotonoyl-CoA + H2O  (cytosol)
   Genes: WP_011700379.1

10. IMP cyclohydrolase (ICH), EC 3.5.4.10
   5-Formamido-1-(5-phospho-D-ribosyl)imidazole-4-carboxamide => H2O + IMP  (cytosol)
   Genes: WP_011699881.1

11. Acetohydroxy acid isomeroreductase (KARA1i), EC 1.1.1.86
   (S)-2-Acetolactate + H+ + Nicotinamide adenine dinucleotide phosphate - reduced => (R)-2,3-Dihydroxy-3-methylbutanoate + Nicotinamide adenine dinucleotide phosphate  (cytosol)
   Genes: WP_011699822.1

12. 3-ketoacyl-CoA thiolase (KAT2), EC 2.3.1.9
   3-Oxohexanoyl-CoA + Coenzyme A => Acetyl-CoA + Butanoyl-CoA  (cytosol)
   Genes: WP_011698265.1

13. 3-ketoacyl-CoA thiolase (KAT3), EC 2.3.1.9
   3-Oxooctanoyl-CoA + Coenzyme A => Acetyl-CoA + Hexanoyl-CoA (n-C6:0CoA)  (cytosol)
   Genes: WP_011698265.1

14. 3-ketoacyl-CoA thiolase (KAT4), EC 2.3.1.9
   3-Oxodecanoyl-CoA + Coenzyme A => Acetyl-CoA + Octanoyl-CoA (n-C8:0CoA)  (cytosol)
   Genes: WP_011698265.1

15. 3-ketoacyl-CoA thiolase (KAT5), EC 2.3.1.9
   3-Oxododecanoyl-CoA + Coenzyme A => Acetyl-CoA + Decanoyl-CoA (n-C10:0CoA)  (cytosol)
   Genes: WP_011698265.1

16. 3-ketoacyl-CoA thiolase (KAT6), EC 2.3.1.9
   3-Oxotetradecanoyl-CoA + Coenzyme A => Acetyl-CoA + Dodecanoyl-CoA (n-C12:0CoA)  (cytosol)
   Genes: WP_011698265.1

17. 3-ketoacyl-CoA thiolase (KAT7), EC 2.3.1.9
   3-Oxohexadecanoyl-CoA + Coenzyme A => Acetyl-CoA + Tetradecanoyl-CoA (n-C14:0CoA)  (cytosol)
   Genes: WP_011698265.1

18. Phosphoglycerate kinase (PGK_1)
   3-Phospho-D-glyceroyl phosphate + ADP <=> 3-Phospho-D-glycerate + ATP  (cytosol)
   Genes: WP_011698912.1

19. Phosphoglycerate mutase (PGM_1), EC 5.4.2.12
   3-Phospho-D-glycerate <=> D-Glycerate 2-phosphate  (cytosol)
   Genes: WP_011697112.1 or WP_011699259.1

20. Acetaldehyde:ferredoxin oxidoreductase (AOR_CL)
   Acetaldehyde + H2O + Ferredoxin (oxidized form 4:2) => Acetate + 3 H+ + Ferredoxin (reduced form 4:2)  (cytosol)
   Genes: WP_011699138.1

21. Ferredoxin : nadp reductase (FRNDPR2r_1)
   H+ + Nicotinamide adenine dinucleotide - reduced + 2 Nicotinamide adenine dinucleotide phosphate + Ferredoxin (reduced form 4:2) => Nicotinamide adenine dinucleotide + 2 Nicotinamide adenine dinucleotide phosphate - reduced + Ferredoxin (oxidized form 4:2)  (cytosol)
   Genes: WP_011699001.1

22. Nitrogenase (NIT1b_1)
   16 ATP + 16 H2O + 4 Ferredoxin (reduced form 4:2) + Nitrogen => 16 ADP + 6 H+ + H2 + 2 Ammonium + 16 Phosphate + 4 Ferredoxin (oxidized form 4:2)  (cytosol)
   Genes: WP_011697880.1 and WP_011697881.1 and WP_011697884.1

Genes: WP_011699904.1, WP_011699138.1, WP_011700396.1, WP_011698068.1, WP_011700379.1, WP_011699001.1, WP_049766406.1, WP_011700378.1, WP_011699881.1, WP_011699822.1, WP_011698265.1, WP_011697880.1, WP_011697881.1, WP_011697884.1, WP_011698912.1, WP_011697112.1, WP_011699259.1